L-homocysteine biosynthesis in Dyella tabacisoli

Class: Amino-acid biosynthesis. Proteins placed by automatic annotation (unreviewed entries).

Sub-pathway: L-homocysteine from S-adenosyl-L-homocysteine
Step 1 of 1: adenosylhomocysteinase (EC 3.13.2.1). Genes: ahcY (DVJ77_04505, A0A369UPV6)
  S-adenosyl-L-homocysteine + H2O = L-homocysteine + adenosine [RHEA:21708]
